Organism: Musa acuminata
Source: MapMan bin assignment (PLAZA 5.0)

Genes assigned to this bin (4):
Ma09_g01670, Ma10_g17130, Ma03_g02330, Ma03_g10750

MapMan bin: RNA biosynthesis > transcriptional regulation > transcriptional co-regulator (Pirin)
Identifier: 15.5.54
Parent bin: RNA biosynthesis > transcriptional regulation
